Organism: Afipia massiliensis. Proteins placed by automatic annotation (unreviewed entries).

Sub-pathway: dUMP from dCTP (dUTP route)
Step 2 of 2: dUTP diphosphatase (EC 3.6.1.23). Genes: dut (YH63_006610, A0A4U6BLH5)
  dUTP + H2O = dUMP + diphosphate + H(+) [RHEA:10248]

Pathway: dUMP biosynthesis (pyrimidine metabolism) in Afipia massiliensis.
